Organism: Mus musculus (translated from human by orthology)

Regulation collected from pathway and interaction resources:
- Rb1 (Retinoblastoma-associated protein) inhibits [this gene product] [BioGRID, Cui2007, DIP, ELM, HINT, HPRD, InnateDB, IntAct, KEGG, LMPID, Lit-BM-17, SIGNOR, SPIKE, Wang; PMID 10393912, 11713253, 12963846, 15670817, 16249186, 16496386, 18216119, 22768064, 36820913, 8346196, 9553123, 12598654, 23472054, 7739537, 8255752, 8657117, 8816798, 12502741, 27567532, 8413249, 10523633, 10869426, 10891495, 11090181, 11583618, 1388726, 1531040, 15485920, 15619620, 15949438, 16360038, 16374512, 1638634, 17380128, 19249677, 20839231, 20871633, 21085491, 25257171, 28074012, 28542143, 29521627, 34591612, 34591642, 7828850, 8230483, 8449399, 8458319, 8816797, 8896460, 9125176, 9219533, 9315635, 9400991, 9422723, 9632788, 39938803, 10207050, 10499802, 11839806, 12096339, 12397079, 12947005, 15485814, 15837424, 16766265, 18391203, 19058874, 19477924, 22078878, 23001041, 7958924, 8626527, 9468140, 9501179, 11420730, 17488475, 17145710]
- Tfdp1 (Transcription factor Dp-1) activates [this gene product] [Cui2007, DIP, HINT, HPRD, IntAct, Lit-BM-17, SIGNOR, Wang; PMID 7739537, 8657117, 8816798, 9464260, 15133492, 16360038, 22327218, 22629304, 34591642, 7892279, 8405995, 9199321, 9704927, 8816502, 20211142, 25368385, 27705803, 9501179, 9780002, 14618416]
- Atm (Serine-protein kinase ATM) activates [this gene product] [ACSN, BEL-Large-Corpus, HPRD, NCI-PID, NetworKIN, PhosphoPoint, PhosphoSite, REACH, SIGNOR, SPIKE, Sparser, Wang, iPTMnet, phosphoELM; PMID 15140942, 15494392, 15838517, 11459832, 17570479, 20860841, 20972224, 21543892, 22174788, 23219173, 24741006, 25087188, 27025900, 27028861, 27679857, 28812991, 31897226, 32541902, 33665206]
- Ccna1 (Cyclin-A1) inhibits (majority of sources) or activates [this gene product] [ACSN, HINT, HPRD, SPIKE, Wang; PMID 11980909, 15123636, 15133492, 15279786, 15558010, 15840440, 16123593, 16135794, 16213134, 17303408, 17660363, 18590585, 7575488, 9556498, 9736735, 10022926, 16774918, 11739724]
- Ccnd1 (G1/S-specific cyclin-D1) inhibits (majority of sources) or activates [this gene product] [ACSN, Cui2007, Wang; PMID 10385618, 10498883, 10778858, 11520855, 15279786, 16236519, 17303408, 17660363, 18590585, 18786381, 19075565, 20068082, 7575488, 7736585, 9190208, 9315635, 9425340, 9736735]
- Ccnd2 (G1/S-specific cyclin-D2) inhibits [this gene product] [ACSN, Wang; PMID 10385618, 10498883, 10778858, 11520855, 15279786, 16236519, 17303408, 17660363, 18590585, 18786381, 19075565, 20068082, 7575488, 7736585, 9190208, 9315635, 9425340, 9736735]
- Ccnd3 (G1/S-specific cyclin-D3) inhibits [this gene product] [ACSN, Wang; PMID 10385618, 10498883, 10778858, 11520855, 15279786, 16236519, 17303408, 17660363, 18590585, 18786381, 19075565, 20068082, 7575488, 7736585, 9190208, 9315635, 9425340, 9736735]
- Cdk4 (Cyclin-dependent kinase 4) inhibits (majority of sources) or activates [this gene product] [ACSN, Wang; PMID 10385618, 10498883, 10778858, 11520855, 15279786, 16236519, 17303408, 17660363, 18590585, 18786381, 19075565, 20068082, 7575488, 7736585, 9190208, 9315635, 9425340, 9736735]
- Cdk6 (Cyclin-dependent kinase 6) inhibits (majority of sources) or activates [this gene product] [ACSN, Wang; PMID 10385618, 10498883, 10778858, 11520855, 15279786, 16236519, 17303408, 17660363, 18590585, 18786381, 19075565, 20068082, 7575488, 7736585, 9190208, 9315635, 9425340, 9736735]
- Cdkn1a (Cyclin-dependent kinase inhibitor 1) inhibits [this gene product] [ACSN, Wang; PMID 10385618, 10498883, 10778858, 11520855, 15279786, 16236519, 17303408, 17660363, 18590585, 18786381, 19075565, 20068082, 7575488, 7736585, 9190208, 9315635, 9425340, 9736735]
- Cdkn1b (Cyclin-dependent kinase inhibitor 1B) inhibits [this gene product] [ACSN; PMID 10385618, 10498883, 10778858, 11520855, 15279786, 16236519, 17303408, 17660363, 18590585, 18786381, 19075565, 20068082, 7575488, 7736585, 9190208, 9315635, 9425340]
- Atr activates [this gene product] [ACSN, HPRD, PhosphoPoint, PhosphoSite, REACH, SIGNOR, SPIKE, Sparser, iPTMnet, phosphoELM; PMID 15140942, 15494392, 15838517, 11459832, 22184068, 27903963, 22174788, 23202967, 24741006, 26843428, 27025900, 27028861, 27827925, 33665206, 20413589]
- Ccna2 (Cyclin-A2) activates [this gene product] [ACSN, Cui2007, HINT, HPRD, LMPID, Wang; PMID 11980909, 15123636, 15133492, 15558010, 15840440, 16123593, 16135794, 16213134, 9556498, 9736735, 12501191, 21653699, 7969176, 8458319, 9199321]
- Cdk2 (Cyclin-dependent kinase 2) activates (majority of sources) or inhibits [this gene product] [ACSN, Cui2007, HINT, NetworKIN, PhosphoPoint, REACH, Sparser, Wang; PMID 11420722, 12006580, 15279786, 17303408, 17660363, 18590585, 7575488, 9315635, 11245432, 7969176, 8458319, 9199321, 17570479, 16213134, 25101673]
- Chek2 (Serine/threonine-protein kinase Chk2) activates [this gene product] [ACSN, HPRD, HPRD-phos, PhosphoNetworks, PhosphoPoint, PhosphoSite, REACH, SIGNOR, SPIKE, Sparser, Wang, iPTMnet, phosphoELM; PMID 15140942, 15838517, 12717439, 20603083, 15585169, 19473886, 20860841, 22180494, 22558186, 23219173, 25101673, 27679857, 33322746]
- Rbl1 (Retinoblastoma-like protein 1) inhibits [this gene product] [ELM, HINT, Lit-BM-17, Wang; PMID 12502741, 12598654, 27567532, 8346196, 8413249, 16360038, 34591642, 8230483, 8458319, 12096339, 23853093, 8657117, 9501179]
- Ccne1 (G1/S-specific cyclin-E1) activates [this gene product] [ACSN, HINT, InnateDB, Wang; PMID 11420722, 12006580, 15279786, 17303408, 17660363, 18590585, 7575488, 9315635, 18687693, 21653699]
- Ccne2 (G1/S-specific cyclin-E2) acts on [this gene product] [ACSN; PMID 11420722, 12006580, 15279786, 17303408, 17660363, 18590585, 7575488, 9315635]
- Cdk1 (Cyclin-dependent kinase 1) activates [this gene product] [ACSN, HPRD, HPRD-phos, NetworKIN, PhosphoPoint, PhosphoSite, SIGNOR, iPTMnet, phosphoELM; PMID 15279786, 17303408, 17660363, 18590585, 7575488, 8087847, 17570479, 27175585]
- Cdkn2b (Cyclin-dependent kinase 4 inhibitor B) inhibits [this gene product] [ACSN, BioGRID, Cui2007, DIP, HINT, HPRD, SPIKE, Wang; PMID 12446760, 16135794, 11314038, 12082609, 34591642, 11274364, 18319725, 18805416]
- Tfdp2 inhibits [this gene product] [DIP, HINT, HPRD, Lit-BM-17, Wang; PMID 7739537, 8755520, 33961781, 34591642, 9704927, 9368098, 26186194, 9501179]
- Cdk8 (Cyclin-dependent kinase 8) inhibits [this gene product] [HPRD, PhosphoSite, REACH, RLIMS-P, SIGNOR, Sparser, Wang, iPTMnet, phosphoELM; PMID 20616879, 22945643, 18794899, 30524203, 31248103, 32596239, 32961708]
- Topbp1 (DNA topoisomerase 2-binding protein 1) inhibits [this gene product] [BioGRID, DIP, DOMINO, HINT, HPRD, IntAct, Lit-BM-17, SPIKE, Wang; PMID 20413589, 12697828, 14576432, 14576433, 17006541, 24081328, 18660752]
- Crebbp activates [this gene product] [ACSN, HINT, HPRD, Lit-BM-17, Wang; PMID 10753885, 15123636, 15126619, 12748276, 8932363]
- E2f6 (Transcription factor E2F6) inhibits (majority of sources) or activates [this gene product] [ACSN, HPRD, SPIKE, Wang; PMID 12004135, 9689056, 12909625, 18562691, 18319725]
- Ep300 (Histone acetyltransferase p300) activates [this gene product] [ACSN, HINT, Wang; PMID 10753885, 15123636, 15126619, 15286281, 9652736]
- Sp1 activates [this gene product] [HINT, HPRD, MPPI, Wang; PMID 10409740, 10547281, 8657141, 8657142, 10850422]
- Cdk7 (Cyclin-dependent kinase 7) inhibits [this gene product] [HPRD, Lit-BM-17, PhosphoNetworks, PhosphoPoint, PhosphoSite, REACH, SIGNOR, Sparser, iPTMnet, phosphoELM; PMID 10428966, 23397142, 17050006, 20447425]
- Gsk3b (Glycogen synthase kinase-3 beta) acts on [this gene product] [HPRD, NetworKIN, PhosphoSite, REACH, RLIMS-P, iPTMnet, phosphoELM; PMID 18367454, 17570479, 17050006, 20447425]
- Gtf2h1 inhibits [this gene product] [ACSN, HINT, HPRD, HPRD-phos, PhosphoSite, SIGNOR, iPTMnet, phosphoELM; PMID 15123636, 16213134, 10428966, 9400991]
- Hdac1 (Histone deacetylase 1) activates (majority of sources) or inhibits [this gene product] [BioGRID, HINT, SPIKE, Wang; PMID 17980157, 9468139, 9468140, 18319725]
- Map3k7 (Mitogen-activated protein kinase kinase kinase 7) acts on [this gene product] [PhosphoSite, Sparser, iPTMnet; PMID 26724859, 27935805, 29264472, 8087847]
- Tp53 (Cellular tumor antigen p53) inhibits [this gene product] [HINT, HPRD, InnateDB, Wang; PMID 16037820, 8557038, 11739724, 22480684]
- Birc2 (Baculoviral IAP repeat-containing protein 2) activates [this gene product] [HINT, InnateDB, SIGNOR; PMID 21653699, 28542143, 30359437]
- E2f3 activates [this gene product] [ACSN, SPIKE, Wang; PMID 10766737, 14576826, 18319725]
- E2f4 (Transcription factor E2F4) activates (majority of sources) or inhibits [this gene product] [ACSN, SPIKE, Wang; PMID 10766737, 14576826, 18319725]
- Kat2a (Histone acetyltransferase KAT2A) activates [this gene product] [BioGRID, HINT, IntAct, Wang; PMID 36292703, 20972224, 24502362]
- Mcph1 (Microcephalin) activates [this gene product] [BioGRID, DOMINO, IntAct, Lit-BM-17, SPIKE; PMID 23697381, 18660752, 23001041]
- Ndn (Necdin) inhibits [this gene product] [HINT, HPRD, Lit-BM-17, SIGNOR; PMID 14593116, 9422723, 24392139]
- Phb1 (Prohibitin 1) inhibits [this gene product] [DIP, HINT, HPRD, InnateDB, Wang; PMID 12065415, 10523633, 14637159]
- Cul1 (Cullin-1) activates [this gene product] [HINT, HPRD, Wang; PMID 10559858, 11245432]
- E2f2 (Transcription factor E2F2) activates [this gene product] [ACSN, SPIKE; PMID 10766737, 18319725]
- E2f7 (Transcription factor E2F7) inhibits [this gene product] [ACSN, SPIKE, Wang; PMID 14633988, 18319725]
- E2f8 (Transcription factor E2F8) inhibits [this gene product] [ACSN, SPIKE, Wang; PMID 16179649, 18319725]
- Mapk3 (Mitogen-activated protein kinase 3) activates [this gene product] [SIGNOR; PMID 14967450, 22802261]
- Mdm2 (E3 ubiquitin-protein ligase Mdm2) activates [this gene product] [BioGRID, Wang; PMID 32453417, 37537694]
- Parp1 activates [this gene product] [HINT, HPRD, IntAct, SPIKE, Wang; PMID 14627987, 20133863]
- Rbl2 (Retinoblastoma-like protein 2) inhibits [this gene product] [HINT, Wang; PMID 34591642, 7892279]
- Sirt1 (NAD-dependent protein deacetylase sirtuin-1) inhibits [this gene product] [HINT, IntAct, Wang; PMID 16892051, 19188449]
- Skp2 (S-phase kinase-associated protein 2) activates [this gene product] [BioGRID, Cui2007, HPRD, Wang; PMID 17471231, 10559858]
- Arid3a (AT-rich interactive domain-containing protein 3A) activates [this gene product] [HPRD, SPIKE, Wang; PMID 9780002]
- Atad2 activates [this gene product] [SPIKE; PMID 17998543]
- Brd2 (Bromodomain-containing protein 2) acts on [this gene product] [HPRD, PhosphoPoint; PMID 10965846]
- Cdca4 (Cell division cycle-associated protein 4) inhibits [this gene product] [SPIKE, Wang; PMID 16984923]
- Ddb1 (DNA damage-binding protein 1) activates [this gene product] [SIGNOR; PMID 9418871]
- Ddb2 (DNA damage-binding protein 2) activates [this gene product] [HPRD, MPPI, SIGNOR; PMID 9418871]
- Egfr (Epidermal growth factor receptor) activates [this gene product] [SPIKE; PMID 16299810]
- Hdac3 (Histone deacetylase 3) activates [this gene product] [SIGNOR; PMID 23213415]
- Hic1 (Hypermethylated in cancer 1 protein) inhibits [this gene product] [SPIKE; PMID 19015639]
- Mapk1 (Mitogen-activated protein kinase 1) activates [this gene product] [NetworKIN, Wang; PMID 17570479]
- Mapk8 inhibits [this gene product] [SIGNOR; PMID 10075927]
- Mapkapk2 (MAP kinase-activated protein kinase 2) acts on [this gene product] [REACH, RLIMS-P, Sparser, iPTMnet; PMID 22802261]
- Myc (Myc proto-oncogene protein) activates [this gene product] [SPIKE; PMID 15944709]
- Prkaca (cAMP-dependent protein kinase catalytic subunit alpha) activates [this gene product] [PhosphoSite, SIGNOR; PMID 33110360]
- Pten (Phosphatidylinositol 3,4,5-trisphosphate 3-phosphatase and dual-specificity protein phosphatase PTEN) activates [this gene product] [SPIKE; PMID 17218262]
- Tbk1 (Serine/threonine-protein kinase TBK1) acts on [this gene product] [PhosphoSite, Sparser, iPTMnet; PMID 26724859]
- Tp53bp1 (TP53-binding protein 1) inhibits [this gene product] [HPRD, Wang; PMID 8896460]
- Trim28 (Transcription intermediary factor 1-beta) activates [this gene product] [BioGRID, Wang; PMID 17704056]
- Ywhaq (14-3-3 protein theta) activates [this gene product] [Lit-BM-17, SPIKE; PMID 15494392]
- Signalling regulators without a cited paper, each inhibits [this gene product]: Arid4a, Hes1, Smarca4 [Wang]
- Signalling regulators without a cited paper, each activates [this gene product]: Carm1, Csnk1d, Mecom, Nr4a1, Ppm1d, Rps6kb1, Skp1 [Wang]; Cdc34, Psmb6 [Cui2007, Wang]
- Signalling regulators without a cited paper, each acts on [this gene product]: Chek1 [HPRD, PhosphoPoint, PhosphoSite, phosphoELM]; Chuk [iPTMnet]; Mapk11 [HPRD, PhosphoSite, iPTMnet, phosphoELM]; Ttk [PhosphoPoint]
- [this gene product] ([this gene product]) induces transcription of [this gene product] [ExTRI, FANTOM4, HTRI, HTRIdb, IntAct, NTNU.Curated, PAZAR, RegNetwork, TFactS, TRED, TRRUST, DoRothEA confidence A; PMID 10760093, 11570822, 12063292, 14576826, 14627987, 15073182, 16725311, 17570542, 17976373, 18632648, 22911364, 7958836, 9704924, 7958837]
- Rb1 (Retinoblastoma-associated protein) represses transcription of [this gene product] [TRRUST; PMID 11939591, 12460790, 1534305, 21602887, 8575214, 9326598, 9400991, 9671466]
- Tp53 (Cellular tumor antigen p53) represses transcription of [this gene product] [ExTRI, GEREDB, NTNU.Curated, RegNetwork, TRED, TRRUST, DoRothEA confidence A; PMID 11795482, 17210690, 20805247, 21715977, 22952705, 8557038]
- Esr1 (Estrogen receptor) induces transcription of [this gene product] [ExTRI, NTNU.Curated, PAZAR, RegNetwork, TFactS, TRED, TRRUST, DoRothEA confidence A; PMID 10446910, 12697671, 20215421, 22791811]
- Sp1 induces transcription of [this gene product] [DoRothEA-A, ExTRI, FANTOM4, HTRI, HTRIdb, NTNU.Curated, RegNetwork, TFactS, TRED, TRRUST, DoRothEA confidence A; PMID 10446910, 12697671, 18440323, 9054613]
- E2f3 induces transcription of [this gene product] [DoRothEA-A, ExTRI, HTRI, HTRIdb, TFactS, DoRothEA confidence A; PMID 12063292, 14576826, 7958836]
- Hcfc1 (Host cell factor 1) induces transcription of [this gene product] [GOA, TRRUST; PMID 17612494, 19763085, 23629655]
- Nfya (Nuclear transcription factor Y subunit alpha) induces transcription of [this gene product] [FANTOM4, NTNU.Curated, TFactS, DoRothEA confidence D; PMID 10446910, 12697671, 20952509]
- E2f4 (Transcription factor E2F4) represses transcription of [this gene product] [DoRothEA-A, ExTRI, FANTOM4, HTRI, HTRIdb, IntAct, NTNU.Curated, PAZAR, TFactS, DoRothEA confidence A; PMID 10208422, 14576826]
- Hes1 (Transcription factor HES-1) represses transcription of [this gene product] [ExTRI, NTNU.Curated, Pavlidis2021, SIGNOR, TFactS, TRRUST, DoRothEA confidence A; PMID 15467735, 19891787]
- Myc (Myc proto-oncogene protein) induces transcription of [this gene product] [DoRothEA-A, ExTRI, HTRI, HTRIdb, RegNetwork, TFactS, TRED, DoRothEA confidence A; PMID 12695333, 19603422]
- Nr4a1 (Nuclear receptor subfamily 4 group A member 1) induces transcription of [this gene product] [ExTRI, FANTOM4, HOCOMOCO, NTNU.Curated, TFactS, TRRUST, DoRothEA confidence A; PMID 12947120, 24706823]
- Pa2g4 (Proliferation-associated protein 2G4) represses transcription of [this gene product] [TRRUST, DoRothEA confidence D; PMID 16254079, 17786317]
- Arid3a (AT-rich interactive domain-containing protein 3A) induces transcription of [this gene product] [TRRUST, DoRothEA confidence D; PMID 23659165]
- Ctnnb1 (Catenin beta-1) induces transcription of [this gene product] [Pavlidis2021, TFactS; PMID 19900401]
- E2f2 (Transcription factor E2F2) induces transcription of [this gene product] [ARACNe-GTEx, TFactS, DoRothEA confidence A; PMID 7958836]
- E2f6 (Transcription factor E2F6) represses transcription of [this gene product] [ExTRI, NTNU.Curated, TFactS, TRRUST, DoRothEA confidence A; PMID 18562691]
- E2f7 (Transcription factor E2F7) represses transcription of [this gene product] [ARACNe-GTEx, IntAct, TRRUST, DoRothEA confidence A; PMID 18202719]
- E2f8 (Transcription factor E2F8) represses transcription of [this gene product] [ARACNe-GTEx, TRRUST, DoRothEA confidence A; PMID 18202719]
- Ell (RNA polymerase II elongation factor ELL) represses transcription of [this gene product] [TRRUST; PMID 24344198]
- Ercc2 (General transcription and DNA repair factor IIH helicase subunit XPD) regulates transcription of [this gene product] [TRRUST; PMID 9400991]
- Fos (Protein c-Fos) induces transcription of [this gene product] [ExTRI, NTNU.Curated, PAZAR, DoRothEA confidence D; PMID 22791811]
- Foxj3 (Forkhead box protein J3) induces transcription of [this gene product] [GOA; PMID 22740631]
- Hdac1 (Histone deacetylase 1) represses transcription of [this gene product] [TRRUST; PMID 9724731]
- Hes6 (Transcription cofactor HES-6) induces transcription of [this gene product] [GEREDB, SIGNOR; PMID 19891787]
- Hic1 (Hypermethylated in cancer 1 protein) represses transcription of [this gene product] [SIGNOR, TFe, TRRUST, DoRothEA confidence A; PMID 19486893]
- Irf1 (Interferon regulatory factor 1) represses transcription of [this gene product] [TRRUST, DoRothEA confidence D; PMID 22200613]
- Klf15 (Krueppel-like factor 15) induces transcription of [this gene product] [ExTRI, GEREDB, NTNU.Curated; PMID 20123965]
- Kmt2e (Histone reader KMT2E) induces transcription of [this gene product] [GOA; PMID 23629655]
- Mecom induces transcription of [this gene product] [NTNU.Curated; PMID 14555651]
- Mybl2 (Myb-related protein B) represses transcription of [this gene product] [ExTRI, KEGG, NTNU.Curated; PMID 17976373]
- Nanog (Homeobox protein NANOG) induces transcription of [this gene product] [NTNU.Curated; PMID 22378194]
- Nfkb1 (Nuclear factor NF-kappa-B p105 subunit) induces transcription of [this gene product] [TRRUST, DoRothEA confidence D; PMID 16725311]
- Nkx6-1 (Homeobox protein Nkx-6.1) induces transcription of [this gene product] [NTNU.Curated; PMID 24706823]
- Nr0b2 (Nuclear receptor subfamily 0 group B member 2) represses transcription of [this gene product] [TRRUST; PMID 18657049]
- Nr2f2 (COUP transcription factor 2) induces transcription of [this gene product] [TRRUST, DoRothEA confidence D; PMID 22734039]
- Nrf1 (Nuclear respiratory factor 1) induces transcription of [this gene product] [ExTRI, NTNU.Curated; PMID 10634932]
- Parp1 induces transcription of [this gene product] [TRRUST; PMID 14627987]
- Pax8 (Paired box protein Pax-8) induces transcription of [this gene product] [ExTRI, IntAct, NTNU.Curated, TRRUST, DoRothEA confidence A; PMID 21602887]
- Pgr (Progesterone receptor) induces transcription of [this gene product] [ExTRI, GEREDB, NTNU.Curated, TRRUST, DoRothEA confidence D; PMID 20123965]
- Polr1a (DNA-directed RNA polymerase I subunit RPA1) represses transcription of [this gene product] [TRRUST; PMID 21878508]
- Rela (Transcription factor p65) induces transcription of [this gene product] [TRRUST, DoRothEA confidence D; PMID 16725311]
- Rora (Nuclear receptor ROR-alpha) induces transcription of [this gene product] [TRRUST, DoRothEA confidence D; PMID 24891616]
- Sin3a (Paired amphipathic helix protein Sin3a) represses transcription of [this gene product] [TRRUST; PMID 16254079]
- Tbp (TATA-box-binding protein) induces transcription of [this gene product] [TRRUST, DoRothEA confidence D; PMID 9400991]
- Tcf7l2 induces transcription of [this gene product] [Pavlidis2021; PMID 23295773]
- Tfdp1 (Transcription factor Dp-1) induces transcription of [this gene product] [ExTRI, NTNU.Curated; PMID 9704924]
- Thra (Thyroid hormone receptor alpha) induces transcription of [this gene product] [ExTRI, NTNU.Curated, TFactS, DoRothEA confidence D; PMID 12511608]
- Tp73 (Tumor protein p73) induces transcription of [this gene product] [ARACNe-GTEx, TRRUST, DoRothEA confidence D; PMID 19363520]
- Trim16 represses transcription of [this gene product] [TRRUST; PMID 20729920]
- Ybx1 (Y-box-binding protein 1) induces transcription of [this gene product] [ExTRI, NTNU.Curated, TRRUST, DoRothEA confidence D; PMID 22205655]
- Phosphorylation at Ser29 by Atm [SIGNOR; PMID 11459832]; Atr [SIGNOR; PMID 11459832]
- Phosphorylation at Thr130 by Prkaca [PhosphoSite, SIGNOR; PMID 33110360]
- Phosphorylation at Ser332 by Cdk1 [HPRD, KEA, PhosphoSite, SIGNOR, phosphoELM; PMID 8087847, 17570479]; Tbk1 [PhosphoSite, Sparser; PMID 26724859]
- Phosphorylation at His357 by Chek2 [SIGNOR; PMID 12717439, 22558186]; Prkaca [SIGNOR; PMID 33110360]
- Phosphorylation at Ser368 by Cdk8 [SIGNOR; PMID 18794899, 22945643]
- Phosphorylation at Ser375 by Cdk8 [HPRD, PhosphoSite, REACH, RLIMS-P, SIGNOR, Sparser, phosphoELM; PMID 18794899, 22945643, 30524203, 31248103, 32596239, 32961708]; Med13 [SIGNOR; PMID 18794899, 22945643]; Med12 [SIGNOR; PMID 18794899, 22945643]; Ccnc [SIGNOR; PMID 18794899, 22945643]
- Phosphorylation at Ser396 by Cdk7 [SIGNOR; PMID 10428966]
- Binding partners, no direction known: Btg3 [IntAct, SPIKE; PMID 17690688]; Cebpa [InnateDB, KEGG; PMID 19035457]; Hcfc1 [ELM, HINT, LMPID, Lit-BM-17; PMID 16633736, 17612494, 20622854]; Kat2b [HINT, Wang; PMID 19188449, 24502362]; Mdm4 [HPRD, Lit-BM-17; PMID 12532331]; Ncoa3 [BioGRID, HINT, HPRD; PMID 16648476, 15169882, 16938873]; Ncoa6 [HPRD, Lit-BM-17; PMID 14638867]; Npdc1 [HINT, HPRD, Lit-BM-17; PMID 11042687, 9181131]; Nrip1 [HINT, Lit-BM-17; PMID 20410059, 22629304]; Pa2g4 [HINT, SPIKE; PMID 11268000, 21085677, 17145710]; Setd7 [BioGRID, HINT; PMID 22836579, 20603083, 21320024]; Xiap [BioGRID, InnateDB; PMID 25216527, 21653699]

Target: E2f1
Identifier: Q61501
Protein name: Transcription factor E2F1